RNA processing > organelle machinery > RNA modification > C-to-U RNA editing > PPR-type RNA editing factor activities > RNA editing factor (DOT4)
Magnolia biondii, MapMan bin assignment (PLAZA 5.0)

Identifier: 16.11.3.3.4.59
Parent bin: RNA processing > organelle machinery > RNA modification > C-to-U RNA editing > PPR-type RNA editing factor activities

Genes assigned to this bin (1):
- MBI06_g15764_MAGBIO
